Methionine Metabolism in Lactobacillus floricola DSM 23037 JCM 16512
Subsystem of EMBL GEMs Lactobacillus floricola DSM 23037 JCM 16512, a genome-scale metabolic model of Lactobacillus floricola DSM 23037 JCM 16512. It holds 18 reactions and 8 genes.
The model file names no subsystems; reactions are grouped by the subsystem or pathway that their identifiers have in BiGG, VMH, KEGG or MetaCyc, so a group may be only a fragment of its pathway.

1. Homoserine O trans acetylase (HSERTA), EC 2.3.1.31
   Acetyl-CoA + L-Homoserine <-> CoA + O Acetyl L homoserine  (cytosol)
   Genes: WP_056974151.1 or WP_056974152.1

2. O acetylhomoserine  thiol  lyase (AHSERL2), EC 2.5.1.49
   Hydrogen sulfide + O Acetyl L homoserine -> Acetate + H+ + L-Homocysteine  (cytosol)
   Genes: WP_056974151.1

3. Adenosylhomocysteinase (AHCi), EC 3.3.1.1
   S-Adenosyl-L-homocysteine + H2O <-> Adenosine + L-Homocysteine  (cytosol)

4. Homocysteine S-methyltransferase (HCYSMT), EC 2.1.1.10
   S-Adenosyl-L-methionine + L-Homocysteine -> S-Adenosyl-L-homocysteine + H+ + L-Methionine  (cytosol)
   Genes: WP_056974774.1

5. S-adenosylhomocysteine nucleosidase (AHCYSNS), EC 3.2.2.9
   S-Adenosyl-L-homocysteine + H2O -> Adenine + S-Ribosyl-L-homocysteine  (cytosol)
   Genes: WP_056974926.1

6. Cytosine 5 methyltransferase (CYTOM), EC 2.1.1.37
   S-Adenosyl-L-methionine + Cytosine <-> S-Adenosyl-L-homocysteine + H+ + 5-Methylcytosine  (cytosol)

7. Methionine adenosyltransferase (METAT), EC 2.5.1.6
   ATP + H2O + L-Methionine -> S-Adenosyl-L-methionine + Phosphate + Diphosphate  (cytosol)
   Genes: WP_056975237.1

8. Methionine oxidation (spontaneous) (METOX1s)
   Hydrogen peroxide + L-Methionine -> H2O + L-Methionine Sulfoxide  (cytosol)
   Genes: none (spontaneous)

9. L-methionine-S-oxide reductase (METSOXR1), EC 1.8.4.14
   L-Methionine Sulfoxide + Reduced thioredoxin -> H2O + L-Methionine + Oxidized thioredoxin  (cytosol)
   Genes: WP_056975087.1

10. Methionine oxidation 2 (spontaneous) (METOX2s)
   Hydrogen peroxide + L-Methionine -> H2O + L-methionine-R-sulfoxide  (cytosol)
   Genes: none (spontaneous)

11. L-methionine-R-sulfoxide reductase (METSOXR2), EC 1.8.4.14
   L-methionine-R-sulfoxide + Reduced thioredoxin -> H2O + L-Methionine + Oxidized thioredoxin  (cytosol)
   Genes: WP_056975087.1

12. Homocysteine Methyltransferase (HCYSMT2), EC 2.1.1.10
   L-Homocysteine + S-Methyl-L-methionine -> H+ + 2 L-Methionine  (cytosol)
   Genes: WP_056974774.1

13. Methionine synthase (METS), EC 2.1.1.13
   5-Methyltetrahydrofolate + L-Homocysteine -> H+ + L-Methionine + 5,6,7,8-Tetrahydrofolate  (cytosol)
   Genes: WP_056974148.1

14. METS (METS_1), EC 2.1.1.13
   5-Methyltetrahydrofolate + L-Homocysteine -> L-Methionine + 5,6,7,8-Tetrahydrofolate  (cytosol)
   Genes: WP_056974148.1

15. Homoserine O-succinyltransferase (HSST), EC 2.3.1.46
   L-Homoserine + Succinyl-CoA -> CoA + O-Succinyl-L-homoserine  (cytosol)
   Genes: WP_056974152.1

16. O succinylhomoserine lyase  H2S (SHSL2), EC 2.5.1.-, 2.5.1.48
   Hydrogen sulfide + O-Succinyl-L-homoserine -> L-Homocysteine + Succinate  (cytosol)
   Genes: WP_056974150.1

17. O-succinylhomoserine lyase (H2S) (SHSL2r), EC 2.5.1.48
   Hydrogen sulfide + O-Succinyl-L-homoserine -> H+ + L-Homocysteine + Succinate  (cytosol)
   Genes: WP_056974151.1

18. O succinylhomoserine lyase  elimination   reversible (SHSL4r), EC 4.2.99.9
   H2O + O-Succinyl-L-homoserine -> 2-Oxobutanoate + H+ + Ammonium + Succinate  (cytosol)
   Genes: WP_056974150.1

Genes: WP_056974926.1, WP_056974151.1, WP_056974774.1, WP_056974152.1, WP_056975237.1, WP_056974148.1, WP_056975087.1, WP_056974150.1